# Pentose and glucuronate interconversions - Salinimonas sediminis
KEGG pathway salm00040
Organism: Salinimonas sediminis (Prokaryotes > Bacteria > other Gammaproteobacteria > Salinimonas)
Derived from the reference map by orthology, which does not show that the pathway is active here.
Class: Metabolism > Carbohydrate metabolism

## Glucuronate degradation, glucuronate => pyruvate + glyceraldehyde-3P (module M00061, complete in this genome)
Step 1: D-Glucuronate <=> D-Fructuronate (R01482, EC 5.3.1.12). Catalysed by glucuronate isomerase: D0Y50_18035.
Step 2: D-Fructuronate <=> D-Mannonate. D-Mannonate + NAD+ <=> D-Fructuronate + NADH + H+ (R02454, EC 1.1.1.57). Catalysed by fructuronate reductase: D0Y50_18040.
Step 3: D-Mannonate <=> 2-Dehydro-3-deoxy-D-gluconate. D-Mannonate <=> 2-Dehydro-3-deoxy-D-gluconate + H2O (R05606, EC 4.2.1.8). Catalysed by mannonate dehydratase: D0Y50_17995.
Step 4: 2-Dehydro-3-deoxy-D-gluconate <=> 2-Dehydro-3-deoxy-6-phospho-D-gluconate. ATP + 2-Dehydro-3-deoxy-D-gluconate <=> ADP + 2-Dehydro-3-deoxy-6-phospho-D-gluconate (R01541, EC 2.7.1.45). Catalysed by 2-dehydro-3-deoxygluconokinase: D0Y50_18850.
Step 5: 2-Dehydro-3-deoxy-6-phospho-D-gluconate <=> Pyruvate + D-Glyceraldehyde 3-phosphate. 2-Dehydro-3-deoxy-6-phospho-D-gluconate <=> D-Glyceraldehyde 3-phosphate + Pyruvate (R05605, EC 4.1.2.14). Catalysed by 2-dehydro-3-deoxyphosphogluconate aldolase / (4S)-4-hydroxy-2-oxoglutarate aldolase: D0Y50_10965, eda (D0Y50_18845).

## Further reactions
- UDP-glucose <=> UDP-glucuronate. UDP-glucose + H2O + 2 NAD+ <=> UDP-glucuronate + 2 NADH + 2 H+ (R00286, EC 1.1.1.22). Catalysed by UDPglucose 6-dehydrogenase: D0Y50_04245.
- D-Xylulose <=> D-Xylulose 5-phosphate. ATP + D-Xylulose <=> ADP + D-Xylulose 5-phosphate (R01639, EC 2.7.1.17). Catalysed by xylulokinase: xylB (D0Y50_17910).
- D-Glucose 1-phosphate => UDP-glucose. UTP + D-Glucose 1-phosphate <=> Diphosphate + UDP-glucose (R00289, EC 2.7.7.9). Catalysed by UTP--glucose-1-phosphate uridylyltransferase: galU (D0Y50_04250).
- D-Galacturonate <=> D-Tagaturonate (R01983, EC 5.3.1.12). Catalysed by glucuronate isomerase: D0Y50_18035.
- D-Xylose <=> D-Xylulose (R01432, EC 5.3.1.5). Catalysed by xylose isomerase: xylA (D0Y50_17915).
- 4-Deoxy-L-threo-hex-4-enopyranuronate <=> 5-Dehydro-4-deoxy-D-glucuronate (R13196, EC 4.2.99.25). Catalysed by unsaturated pyranuronate lyase: D0Y50_13600.
- D-Ribulose 5-phosphate <=> D-Xylulose 5-phosphate (R01529, EC 5.1.3.1). Catalysed by ribulose-phosphate 3-epimerase: D0Y50_01665.

## Modules complete in this genome
- Glucuronate degradation, glucuronate => pyruvate + glyceraldehyde-3P (M00061)
